Pathway: Lysine degradation - Paenibacillus chitinolyticus
KEGG pathway pchi00310
Organism: Paenibacillus chitinolyticus (Prokaryotes > Bacteria > Bacilli > Paenibacillus)
The steps and any description are KEGG's general ones. This genome's genes are matched to them by orthology.
Class: Metabolism > Amino acid metabolism

[Reactions]
* 5-Aminopentanoate <=> 5-Oxopentanoate. 5-Aminopentanoate + 2-Oxoglutarate <=> 5-Oxopentanoate + L-Glutamate (R02274, EC 2.6.1.48). Catalysed by 4-aminobutyrate aminotransferase / (S)-3-amino-2-methylpropionate transaminase / 5-aminovalerate transaminase: PC41400_16235.
* 5-Oxopentanoate <=> Glutarate. 5-Oxopentanoate + NAD+ + H2O <=> Glutarate + NADH + H+ (R02401, EC 1.2.1.20). Catalysed by succinate-semialdehyde dehydrogenase / glutarate-semialdehyde dehydrogenase: gabD (PC41400_13405).
* Acetoacetyl-CoA => Acetyl-CoA. 2 Acetyl-CoA <=> CoA + Acetoacetyl-CoA (R00238, EC 2.3.1.9). Catalysed by acetyl-CoA C-acetyltransferase: PC41400_26940.
* [Dihydrolipoyllysine-residue succinyltransferase] S-glutaryldihydrolipoyllysine => Glutaryl-CoA. Glutaryl-CoA + Enzyme N6-(dihydrolipoyl)lysine <=> CoA + [Dihydrolipoyllysine-residue succinyltransferase] S-glutaryldihydrolipoyllysine (R02571, EC 2.3.1.61). Catalysed by 2-oxoglutarate dehydrogenase E2 component (dihydrolipoamide succinyltransferase): PC41400_19875.
* Enzyme N6-(dihydrolipoyl)lysine => Enzyme N6-(lipoyl)lysine. Enzyme N6-(dihydrolipoyl)lysine + NAD+ <=> Enzyme N6-(lipoyl)lysine + NADH + H+ (R07618, EC 1.8.1.4). Catalysed by dihydrolipoyl dehydrogenase: lpdA (PC41400_11365), lpdA (PC41400_17940), lpdA (PC41400_24000).
* D-Lysine <=> 6-Amino-2-oxohexanoate. D-Lysine + 2-Oxo acid <=> 6-Amino-2-oxohexanoate + D-Amino acid (R02851, EC 2.6.1.21). Catalysed by D-alanine transaminase: dat (PC41400_10405).
* 4-Trimethylammoniobutanal => 4-Trimethylammoniobutanoate. 4-Trimethylammoniobutanal + NAD+ + H2O <=> 4-Trimethylammoniobutanoate + NADH + H+ (R03283, EC 1.2.1.3). Catalysed by aldehyde dehydrogenase (NAD+): PC41400_12520, PC41400_24350.
